MapMan bin: Multi-process regulation > circadian clock system > transcriptional CCA1 coregulator (CSU4)
Species: Secale cereale
Database: MapMan bin assignment (PLAZA 5.0)
Identifier: 27.1.2
Parent bin: Multi-process regulation > circadian clock system

Genes assigned to this bin (1):
- GWHGASIY006526
